Organism: Paraglaciecola psychrophila 170. Proteins placed by automatic annotation (unreviewed entries).

Sub-pathway: lipid IV(A) from (3R)-3-hydroxytetradecanoyl-[acyl-carrier-protein] and UDP-N-acetyl-alpha-D-glucosamine
Step 1 of 6: acyl-[acyl-carrier-protein]--UDP-N-acetylglucosamine O-acyltransferase (EC 2.3.1.129). Genes: lpxA (C427_4091, K7AAF7)
  a (3R)-hydroxyacyl-[ACP] + UDP-N-acetyl-alpha-D-glucosamine = a UDP-3-O-[(3R)-3-hydroxyacyl]-N-acetyl-alpha-D-glucosamine + holo-[ACP] [RHEA:67812]
Step 2 of 6: UDP-3-O-acyl-N-acetylglucosamine deacetylase (EC 3.5.1.108). Genes: lpxC (C427_0926, K7AEI8)
  a UDP-3-O-[(3R)-3-hydroxyacyl]-N-acetyl-alpha-D-glucosamine + H2O = a UDP-3-O-[(3R)-3-hydroxyacyl]-alpha-D-glucosamine + acetate [RHEA:67816]
Step 4 of 6: UDP-2,3-diacylglucosamine diphosphatase (EC 3.6.1.54). Genes: lpxH (C427_2042, K6ZX12)
  UDP-2-N,3-O-bis[(3R)-3-hydroxytetradecanoyl]-alpha-D-glucosamine + H2O = 2-N,3-O-bis[(3R)-3-hydroxytetradecanoyl]-alpha-D-glucosaminyl 1-phosphate + UMP + 2 H(+) [RHEA:25213]
Step 6 of 6: tetraacyldisaccharide 4'-kinase (EC 2.7.1.130). Genes: lpxK (C427_3188, M4S3P7)
  a lipid A disaccharide + ATP = a lipid IVA + ADP + H(+) [RHEA:67840]

Not placed at a step:
Other members. Genes: C427_3186 (M4RNR3)

Pathway: lipid IV(A) biosynthesis (glycolipid biosynthesis) in Paraglaciecola psychrophila 170.
